MapMan bin: Protein modification > phosphorylation > TKL protein kinase superfamily > G-Lectin protein kinase families
Species: Trifolium pratense
Database: MapMan bin assignment (PLAZA 5.0)
Identifier: 18.4.1.24
Parent bin: Protein modification > phosphorylation > TKL protein kinase superfamily
Child terms with annotated genes: Protein modification > phosphorylation > TKL protein kinase superfamily > G-Lectin protein kinase families > protein kinase (SD-1) (14); Protein modification > phosphorylation > TKL protein kinase superfamily > G-Lectin protein kinase families > protein kinase (SD-2) (19)

Protein modification > phosphorylation > TKL protein kinase superfamily > G-Lectin protein kinase families > protein kinase (SD-1) (14):
TPR.G3836, TPR.G17193, TPR.G13713, TPR.G14515, TPR.G13711, TPR.G15385, TPR.G14514, TPR.G33151, TPR.G13707, TPR.G24506, TPR.G19608, TPR.G3892, TPR.G18066, TPR.G36036

Protein modification > phosphorylation > TKL protein kinase superfamily > G-Lectin protein kinase families > protein kinase (SD-2) (19):
TPR.G10687, TPR.G11667, TPR.G11765, TPR.G15345, TPR.G15663, TPR.G18064, TPR.G18067, TPR.G19875, TPR.G24715, TPR.G24954, TPR.G30070, TPR.G30082, TPR.G31155, TPR.G3123, TPR.G32921, TPR.G35620, TPR.G36436, TPR.G37227, TPR.G7756
